A KEGG organism pathway
Organism: Corynebacterium flavescens (Prokaryotes > Bacteria > Actinomycetota > Corynebacterium)
Derived from the reference map by orthology, which does not show that the pathway is active here.

Reaction sequence 1:
1) Pyruvate => (S)-2-Acetolactate. (S)-2-Acetolactate + CO2 <=> 2 Pyruvate (R00226, EC 2.2.1.6). Catalysed by acetolactate synthase I/II/III large subunit: CFLV_05385; acetolactate synthase I/III small subunit: CFLV_05390.
2) (S)-2-Acetolactate <=> 3-Hydroxy-3-methyl-2-oxobutanoic acid (R05071, EC 1.1.1.86). Catalysed by ketol-acid reductoisomerase: CFLV_05395.
3) 3-Hydroxy-3-methyl-2-oxobutanoic acid <=> (R)-2,3-Dihydroxy-3-methylbutanoate. (R)-2,3-Dihydroxy-3-methylbutanoate + NADP+ <=> 3-Hydroxy-3-methyl-2-oxobutanoic acid + NADPH + H+ (R04440, EC 1.1.1.86). Catalysed by ketol-acid reductoisomerase: CFLV_05395.
- Alternative to steps 2-3: (S)-2-Acetolactate => (R)-2,3-Dihydroxy-3-methylbutanoate. (R)-2,3-Dihydroxy-3-methylbutanoate + NADP+ <=> (S)-2-Acetolactate + NADPH + H+ (R04439, EC 1.1.1.86). Catalysed by ketol-acid reductoisomerase: CFLV_05395.
4) (R)-2,3-Dihydroxy-3-methylbutanoate => 3-Methyl-2-oxobutanoic acid. (R)-2,3-Dihydroxy-3-methylbutanoate <=> 3-Methyl-2-oxobutanoic acid + H2O (R04441, EC 4.2.1.9). Catalysed by dihydroxy-acid dehydratase: CFLV_05375.
5) 3-Methyl-2-oxobutanoic acid => L-Valine. L-Valine + 2-Oxoglutarate <=> 3-Methyl-2-oxobutanoic acid + L-Glutamate (R01214, EC 2.6.1.42). Catalysed by branched-chain amino acid aminotransferase: CFLV_08450.
6) New starting compound: 2-Oxobutanoate => (S)-2-Aceto-2-hydroxybutanoate. Pyruvate + 2-Oxobutanoate <=> (S)-2-Aceto-2-hydroxybutanoate + CO2 (R08648, EC 2.2.1.6). Catalysed by acetolactate synthase I/II/III large subunit: CFLV_05385; acetolactate synthase I/III small subunit: CFLV_05390.
7) (S)-2-Aceto-2-hydroxybutanoate <=> (R)-3-Hydroxy-3-methyl-2-oxopentanoate (R05069, EC 1.1.1.86). Catalysed by ketol-acid reductoisomerase: CFLV_05395.
8) (R)-3-Hydroxy-3-methyl-2-oxopentanoate <=> (R)-2,3-Dihydroxy-3-methylpentanoate. (R)-2,3-Dihydroxy-3-methylpentanoate + NADP+ <=> (R)-3-Hydroxy-3-methyl-2-oxopentanoate + NADPH + H+ (R05068, EC 1.1.1.86). Catalysed by ketol-acid reductoisomerase: CFLV_05395.
9) (R)-2,3-Dihydroxy-3-methylpentanoate => (S)-3-Methyl-2-oxopentanoic acid. (R)-2,3-Dihydroxy-3-methylpentanoate <=> (S)-3-Methyl-2-oxopentanoic acid + H2O (R05070, EC 4.2.1.9). Catalysed by dihydroxy-acid dehydratase: CFLV_05375.
10) (S)-3-Methyl-2-oxopentanoic acid => L-Isoleucine. L-Isoleucine + 2-Oxoglutarate <=> (S)-3-Methyl-2-oxopentanoic acid + L-Glutamate (R02199, EC 2.6.1.42). Catalysed by branched-chain amino acid aminotransferase: CFLV_08450.

Reaction sequence 2:
1) 3-Methyl-2-oxobutanoic acid + Acetyl-CoA => alpha-Isopropylmalate. alpha-Isopropylmalate + CoA <=> Acetyl-CoA + 3-Methyl-2-oxobutanoic acid + H2O (R01213, EC 2.3.3.13). Catalysed by 2-isopropylmalate synthase: CFLV_01280.
2) alpha-Isopropylmalate <=> (2R,3S)-3-Isopropylmalate. alpha-Isopropylmalate <=> 2-Isopropylmaleate + H2O (R03968, EC 4.2.1.33). Catalysed by 3-isopropylmalate/(R)-2-methylmalate dehydratase large subunit: CFLV_05610; 3-isopropylmalate/(R)-2-methylmalate dehydratase small subunit: CFLV_05615. Then: (2R,3S)-3-Isopropylmalate <=> 2-Isopropylmaleate + H2O (R04001, EC 4.2.1.33). Catalysed by 3-isopropylmalate/(R)-2-methylmalate dehydratase large subunit: CFLV_05610; 3-isopropylmalate/(R)-2-methylmalate dehydratase small subunit: CFLV_05615.
3) (2R,3S)-3-Isopropylmalate => 4-Methyl-2-oxopentanoate. (2R,3S)-3-Isopropylmalate + NAD+ <=> (2S)-2-Isopropyl-3-oxosuccinate + NADH + H+ (R04426, EC 1.1.1.85). Catalysed by 3-isopropylmalate dehydrogenase: CFLV_05430. Then: 4-Methyl-2-oxopentanoate + CO2 <=> (2S)-2-Isopropyl-3-oxosuccinate (R01652). Non-enzymatic.

Reaction sequence 3 (genes listed for only part of it):
1) Pyruvate => (R)-2-Methylmalate. Reaction R07399. No gene is listed for this step.
2) (R)-2-Methylmalate => 2-Methylmaleate. (R)-2-Methylmalate <=> 2-Methylmaleate + H2O (R03896, EC 4.2.1.35). Catalysed by 3-isopropylmalate/(R)-2-methylmalate dehydratase large subunit: CFLV_05610; 3-isopropylmalate/(R)-2-methylmalate dehydratase small subunit: CFLV_05615.
3) 2-Methylmaleate => D-erythro-3-Methylmalate. 2-Methylmaleate + H2O <=> D-erythro-3-Methylmalate (R03898, EC 4.2.1.35). Catalysed by 3-isopropylmalate/(R)-2-methylmalate dehydratase large subunit: CFLV_05610; 3-isopropylmalate/(R)-2-methylmalate dehydratase small subunit: CFLV_05615.
4) D-erythro-3-Methylmalate => 2-Oxobutanoate. 2-Oxobutanoate + CO2 + NADH + H+ <=> D-erythro-3-Methylmalate + NAD+ (R00994, EC 1.1.1.85). Catalysed by 3-isopropylmalate dehydrogenase: CFLV_05430.

Further reactions:
- L-Threonine => 2-Oxobutanoate. L-Threonine <=> 2-Oxobutanoate + Ammonia (R00996, EC 4.3.1.19). Catalysed by threonine dehydratase: CFLV_08105.
- 3-Methyl-2-oxobutanoic acid <=> L-Valine. L-Valine + Pyruvate <=> 3-Methyl-2-oxobutanoic acid + L-Alanine (R01215, EC 2.6.1.66). Catalysed by alanine-synthesizing transaminase: CFLV_11605.
- L-Leucine <=> 4-Methyl-2-oxopentanoate. L-Leucine + 2-Oxoglutarate <=> 4-Methyl-2-oxopentanoate + L-Glutamate (R01090, EC 2.6.1.42). Catalysed by branched-chain amino acid aminotransferase: CFLV_08450.

Compounds on the reference map, across all species:
Pyruvate; Acetyl-CoA; 2-Oxobutanoate; L-Leucine; 3-Methyl-2-oxobutanoic acid; L-Valine; L-Threonine; 4-Methyl-2-oxopentanoate; L-Isoleucine; (S)-3-Methyl-2-oxopentanoic acid; 2-Methylmaleate; alpha-Isopropylmalate; (R)-2-Methylmalate; 2-Isopropylmaleate; 3-Hydroxy-3-methyl-2-oxobutanoic acid; (2S)-2-Isopropyl-3-oxosuccinate; (R)-2,3-Dihydroxy-3-methylbutanoate; (2R,3S)-3-Isopropylmalate; (S)-2-Aceto-2-hydroxybutanoate; (R)-2,3-Dihydroxy-3-methylpentanoate; (S)-2-Acetolactate; D-erythro-3-Methylmalate; (R)-3-Hydroxy-3-methyl-2-oxopentanoate

The pathway described above: Valine, leucine and isoleucine biosynthesis - Corynebacterium flavescens
KEGG pathway cfc00290
Class: Metabolism > Amino acid metabolism

Modules complete in this genome:
- Valine/isoleucine biosynthesis, pyruvate => valine / 2-oxobutanoate => isoleucine (M00019)
- Isoleucine biosynthesis, threonine => 2-oxobutanoate => isoleucine (M00570)
- Leucine biosynthesis, 2-oxoisovalerate => 2-oxoisocaproate (M00432)

Related pathways:
- Glycine, serine and threonine metabolism; Valine, leucine and isoleucine degradation; Pyruvate metabolism
